Biosynthesis of various plant secondary metabolites - Lacunisphaera limnophila
KEGG pathway obg00999
Organism: Lacunisphaera limnophila (Prokaryotes > Bacteria > Verrucomicrobiota > Lacunisphaera)
Genes are placed on KEGG's reference pathway by orthology. The organism may not use every step.
Class: Metabolism > Biosynthesis of other secondary metabolites

Reactions
  L-Methionine => S-Adenosyl-L-methionine. Orthophosphate + Diphosphate + S-Adenosyl-L-methionine <=> ATP + L-Methionine + H2O (R00177, EC 2.5.1.6). Catalysed by S-adenosylmethionine synthetase: metK (Verru16b_03388).
  cis-beta-D-Glucosyl-2-hydroxycinnamate => cis-2-Hydroxycinnamate. cis-beta-D-Glucosyl-2-hydroxycinnamate + H2O <=> cis-2-Hydroxycinnamate + D-Glucose (R04998, EC 3.2.1.21). Catalysed by beta-glucosidase: bglX (Verru16b_01295), xyl3A (Verru16b_01385); beta-glucosidase: bglA_1 (Verru16b_00601).
